D-glycero-D-manno-heptose 7-phosphate biosynthesis in Geopseudomonas sagittaria

Class: Carbohydrate biosynthesis. Proteins placed by automatic annotation (unreviewed entries).

Sub-pathway: D-glycero-alpha-D-manno-heptose 7-phosphate and D-glycero-beta-D-manno-heptose 7-phosphate from sedoheptulose 7-phosphate
Step 1 of 1: D-sedoheptulose-7-phosphate isomerase (EC 5.3.1.28). Genes: gmhA (SAMN05216229_101129, A0A1I5NT12)
  2 D-sedoheptulose 7-phosphate = D-glycero-alpha-D-manno-heptose 7-phosphate + D-glycero-beta-D-manno-heptose 7-phosphate [RHEA:27489]
